Pyridoxal 5'-phosphate salvage in Pseudozobellia thermophila

Class: Cofactor metabolism. Proteins placed by automatic annotation (unreviewed entries).

Sub-pathway: pyridoxal 5'-phosphate from pyridoxine 5'-phosphate
Step 1 of 1: pyridoxal 5'-phosphate synthase (EC 1.4.3.5). Genes: pdxH (SAMN04488513_102925, A0A1M6GSC2)
  pyridoxine 5'-phosphate + O2 = pyridoxal 5'-phosphate + H2O2 [RHEA:15149]
  pyridoxamine 5'-phosphate + O2 + H2O = pyridoxal 5'-phosphate + H2O2 + NH4(+) [RHEA:15817]
